Organism: Candidatus Pantoea soli. Proteins placed by automatic annotation (unreviewed entries).

Member: glycine hydroxymethyltransferase (EC 2.1.2.1). Genes: glyA (D8B20_12805, A0A518XEY5)
  (6R)-5,10-methylene-5,6,7,8-tetrahydrofolate + glycine + H2O = (6S)-5,6,7,8-tetrahydrofolate + L-serine [RHEA:15481]
Member: methylenetetrahydrofolate reductase (NADH) (EC 1.5.1.54); methylenetetrahydrofolate reductase [NAD(P)H] (EC 1.5.1.20). Genes: D8B20_16760 (A0A518XGV1)
  (6S)-5-methyl-5,6,7,8-tetrahydrofolate + NAD(+) = (6R)-5,10-methylene-5,6,7,8-tetrahydrofolate + NADH + H(+) [RHEA:19821]
Member: methylenetetrahydrofolate dehydrogenase (NADP(+)) (EC 1.5.1.5); methenyltetrahydrofolate cyclohydrolase (EC 3.5.4.9). Genes: folD (D8B20_04915, A0A518XAS6)
  (6R)-5,10-methylene-5,6,7,8-tetrahydrofolate + NADP(+) = (6R)-5,10-methenyltetrahydrofolate + NADPH [RHEA:22812]
  (6R)-5,10-methenyltetrahydrofolate + H2O = (6R)-10-formyltetrahydrofolate + H(+) [RHEA:23700]

Pathway: tetrahydrofolate interconversion (one-carbon metabolism) in Candidatus Pantoea soli.
